Pathway: Ascorbate and aldarate metabolism - Corynebacterium ulcerans 809
KEGG pathway cuc00053
Organism: Corynebacterium ulcerans 809 (Prokaryotes > Bacteria > Actinomycetota > Corynebacterium)
Genes are placed on KEGG's reference pathway by orthology. The organism may not use every step.
Class: Metabolism > Carbohydrate metabolism

Reactions:
UDP-glucose => UDP-glucuronate. UDP-glucose + H2O + 2 NAD+ <=> UDP-glucuronate + 2 NADH + 2 H+ (R00286, EC 1.1.1.22). Catalysed by UDPglucose 6-dehydrogenase: udgA (CULC809_02008).
Ascorbate => L-Ascorbate 6-phosphate. Protein N(pi)-phospho-L-histidine + Ascorbate <=> Protein histidine + L-Ascorbate 6-phosphate (R07671, EC 2.7.1.194). Catalysed by ascorbate PTS system EIIA or EIIAB component: CULC809_00129; ascorbate PTS system EIIC component: CULC809_00130.

Compounds on the reference map, across all species:
Pyruvate; 2-Oxoglutarate; UDP-glucose; Ascorbate; GDP-mannose; myo-Inositol; UDP-glucuronate; D-Glucuronate; D-Arabinose; D-Xylulose 5-phosphate; L-Arabinose; D-Galacturonate; 2,5-Dioxopentanoate; L-Arabinonate; D-Tagaturonate; UDP-D-galacturonate; 3-Dehydro-L-gulonate; D-Arabinono-1,4-lactone; 5-Dehydro-4-deoxy-D-glucarate; 2-Dehydro-3-deoxy-L-arabinonate; L-Gulonate; D-Glucarate; D-Arabinonate; D-Galactarate; L-Gulono-1,4-lactone; Monodehydroascorbate; L-Ribulose 5-phosphate; L-Arabinono-1,4-lactone; L-Galactono-1,4-lactone; 2-Hydroxy-3-oxopropanoate; Threonate; L-Galactose; GDP-L-galactose; D-Glucuronolactone; beta-D-Glucuronoside; 3-Dehydro-L-threonate; L-xylo-Hexulonolactone; L-Xylulose 5-phosphate; 2-Dehydro-3-deoxy-D-xylonate; 2-Dehydro-3-deoxy-D-glucarate; 1-Phospho-alpha-D-galacturonate; (4R,5S)-4,5,6-Trihydroxy-2,3-dioxohexanoate; D-Glucuronate 1-phosphate; L-Xylonate; L-Lyxonate; Dehydroascorbate; Dehydro-D-arabinono-1,4-lactone; 3-Dehydro-L-gulonate 6-phosphate; L-Gulose; L-Gulose 1-phosphate; GDP-L-gulose; beta-L-Galactose 1-phosphate; L-Galactonate; L-Ascorbate 6-phosphate; D-Galactaro-1,5-lactone; D-Galactaro-1,4-lactone; L-Galactono-1,5-lactone

Related pathways:
Citrate cycle (TCA cycle); Pentose and glucuronate interconversions; Fructose and mannose metabolism; Amino sugar and nucleotide sugar metabolism; Glyoxylate and dicarboxylate metabolism
